Organism: Oryza glaberrima. PlantSEED functional roles with their genes and reactions; genes were assigned by protein similarity to curated Arabidopsis enzymes.

Hexokinase (EC 2.7.1.1)
  genes: ORGLA01G0054400, LOC127775561 (ORGLA01G0248100), LOC127755033 (ORGLA01G0372600), ORGLA04G0272200, LOC127773788 (ORGLA05G0051300), LOC127773288 (ORGLA05G0204400), ORGLA07G0109200
  ATP + beta-D-Glucose <=> ADP + H+ + beta-D-Glucose 6-phosphate
  ATP + MANNOSE <=> ADP + H+ + D-mannose-6-phosphate
  ATP + alpha-D-Galactose <=> ADP + H+ + D-Galactose 1-phosphate
  ATP + alpha-D-Glucose <=> ADP + H+ + alpha-D-Glucose 6-phosphate
  ATP + beta-D-Fructose <=> ADP + H+ + beta-D-Fructose 6-phosphate
Mannose-6-phosphate isomerase (EC 5.3.1.8)
  genes: LOC127761194 (ORGLA01G0016400), LOC127753949 (ORGLA11G0160100)
  D-mannose-6-phosphate <=> beta-D-Fructose 6-phosphate

PlantSEED subsystem: D-mannitol and D-mannose degradation.
Class: Carbohydrates
MetaCyc pathways covered: D-mannose degradation; mannitol degradation II